# Folate biosynthesis - Luteibacter aegosomatis
KEGG pathway laeg00790
Organism: Luteibacter aegosomatis (Prokaryotes > Bacteria > other Gammaproteobacteria > Luteibacter)
The steps and any description are KEGG's general ones. This genome's genes are matched to them by orthology.
Only part of this genome's gene assignments is listed here.
Class: Metabolism > Metabolism of cofactors and vitamins

## PreQ1 biosynthesis, GTP => 7-Aminomethyl-7-deazaguanine (module M00988, complete in this genome)
1. GTP => Formamidopyrimidine nucleoside triphosphate. GTP + H2O <=> Formamidopyrimidine nucleoside triphosphate (R00428, EC 3.5.4.16). Catalysed by GTP cyclohydrolase IA: folE (L2Y94_02475); GTP cyclohydrolase IB: folE2 (L2Y94_07485).
2. Formamidopyrimidine nucleoside triphosphate => 2,5-Diaminopyrimidine nucleoside triphosphate. Formamidopyrimidine nucleoside triphosphate + H2O <=> 2,5-Diaminopyrimidine nucleoside triphosphate + Formate (R05046, EC 3.5.4.16). Catalysed by GTP cyclohydrolase IA: folE; GTP cyclohydrolase IB: folE2.
3. 2,5-Diaminopyrimidine nucleoside triphosphate <=> 2,5-Diamino-6-(5'-triphosphoryl-3',4'-trihydroxy-2'-oxopentyl)-amino-4-oxopyrimidine (R05048, EC 3.5.4.16). Catalysed by GTP cyclohydrolase IA: folE; GTP cyclohydrolase IB: folE2.
4. 2,5-Diamino-6-(5'-triphosphoryl-3',4'-trihydroxy-2'-oxopentyl)-amino-4-oxopyrimidine => 7,8-Dihydroneopterin 3'-triphosphate. 7,8-Dihydroneopterin 3'-triphosphate + H2O <=> 2,5-Diamino-6-(5'-triphosphoryl-3',4'-trihydroxy-2'-oxopentyl)-amino-4-oxopyrimidine (R04639, EC 3.5.4.16). Catalysed by GTP cyclohydrolase IA: folE; GTP cyclohydrolase IB: folE2.
5. 7,8-Dihydroneopterin 3'-triphosphate => 6-Carboxy-5,6,7,8-tetrahydropterin. 7,8-Dihydroneopterin 3'-triphosphate + H2O <=> 6-Carboxy-5,6,7,8-tetrahydropterin + Acetaldehyde + Triphosphate (R09959, EC 4.1.2.50). Catalysed by 6-pyruvoyltetrahydropterin/6-carboxytetrahydropterin synthase: queD (L2Y94_01325).
6. 6-Carboxy-5,6,7,8-tetrahydropterin => 7-Carboxy-7-carbaguanine. 6-Carboxy-5,6,7,8-tetrahydropterin <=> 7-Carboxy-7-carbaguanine + Ammonia (R10002, EC 4.3.99.3). Catalysed by 7-carboxy-7-deazaguanine synthase: queE (L2Y94_17295).
7. 7-Carboxy-7-carbaguanine => 7-Cyano-7-carbaguanine. 2 ATP + Ammonia + 7-Carboxy-7-carbaguanine <=> 2 AMP + 2 Diphosphate + 7-Cyano-7-carbaguanine (R09978, EC 6.3.4.20). Catalysed by 7-cyano-7-deazaguanine synthase: queC (L2Y94_17290).
8. 7-Cyano-7-carbaguanine => 7-Aminomethyl-7-carbaguanine. 7-Aminomethyl-7-carbaguanine + 2 NADP+ <=> 7-Cyano-7-carbaguanine + 2 NADPH + 2 H+ (R07605, EC 1.7.1.13). Catalysed by 7-cyano-7-deazaguanine reductase: queF (L2Y94_19520).

## Tetrahydrofolate biosynthesis, GTP => THF (module M00126, partly present)
1. GTP => Formamidopyrimidine nucleoside triphosphate. Reaction R00428 (folE, folE2), as in step 1 of module M00988.
2. Formamidopyrimidine nucleoside triphosphate => 2,5-Diaminopyrimidine nucleoside triphosphate. Reaction R05046 (folE, folE2), as in step 2 of module M00988.
3. 2,5-Diaminopyrimidine nucleoside triphosphate => 2,5-Diamino-6-(5'-triphosphoryl-3',4'-trihydroxy-2'-oxopentyl)-amino-4-oxopyrimidine. Reaction R05048 (folE, folE2), as in step 3 of module M00988.
4. 2,5-Diamino-6-(5'-triphosphoryl-3',4'-trihydroxy-2'-oxopentyl)-amino-4-oxopyrimidine => 7,8-Dihydroneopterin 3'-triphosphate. Reaction R04639 (folE, folE2), as in step 4 of module M00988.
5. 7,8-Dihydroneopterin 3'-triphosphate => Dihydroneopterin phosphate. Reaction R04638.
6. Dihydroneopterin phosphate => 7,8-Dihydroneopterin. Reaction R04621.
7. 7,8-Dihydroneopterin => 6-(Hydroxymethyl)-7,8-dihydropterin. 7,8-Dihydroneopterin <=> Glycolaldehyde + 6-(Hydroxymethyl)-7,8-dihydropterin (R03504, EC 4.1.2.25). Catalysed by 7,8-dihydroneopterin aldolase/epimerase/oxygenase: folB (L2Y94_02115).
8. 6-(Hydroxymethyl)-7,8-dihydropterin => 6-Hydroxymethyl-7,8-dihydropterin diphosphate. ATP + 6-(Hydroxymethyl)-7,8-dihydropterin <=> AMP + 6-Hydroxymethyl-7,8-dihydropterin diphosphate (R03503, EC 2.7.6.3). Catalysed by 2-amino-4-hydroxy-6-hydroxymethyldihydropteridine diphosphokinase: folK (L2Y94_02125), folK (L2Y94_13695).
9. From the product of step 7: 6-(Hydroxymethyl)-7,8-dihydropterin => Dihydropteroate. 6-(Hydroxymethyl)-7,8-dihydropterin + 4-Aminobenzoate <=> Dihydropteroate + H2O (R03066, EC 2.5.1.15). Catalysed by dihydropteroate synthase: folP (L2Y94_09435).
10. From the product of step 8: 6-Hydroxymethyl-7,8-dihydropterin diphosphate => Dihydropteroate. 6-Hydroxymethyl-7,8-dihydropterin diphosphate + 4-Aminobenzoate <=> Diphosphate + Dihydropteroate (R03067, EC 2.5.1.15). Catalysed by dihydropteroate synthase: folP.
11. Dihydropteroate => Dihydrofolate. ATP + Dihydropteroate + L-Glutamate <=> ADP + Orthophosphate + Dihydrofolate (R02237, EC 6.3.2.12, 6.3.2.17). Catalysed by dihydrofolate synthase / folylpolyglutamate synthase: folC (L2Y94_13840).
12. Dihydrofolate <=> Tetrahydrofolate. Reaction R00936 or R00939.

## Further reactions
  GTP => 2,5-Diamino-6-(5-phospho-D-ribosylamino)pyrimidin-4(3H)-one. GTP + 4 H2O <=> Formate + 2,5-Diamino-6-(5-phospho-D-ribosylamino)pyrimidin-4(3H)-one + 2 Orthophosphate (R00425, EC 3.5.4.25). Catalysed by 3,4-dihydroxy 2-butanone 4-phosphate synthase / GTP cyclohydrolase II: ribBA (L2Y94_04495).
  7,8-Dihydroneopterin 3'-triphosphate => 6-Pyruvoyltetrahydropterin. 7,8-Dihydroneopterin 3'-triphosphate <=> 6-Pyruvoyltetrahydropterin + Triphosphate (R04286, EC 4.2.3.12). Catalysed by 6-pyruvoyltetrahydropterin/6-carboxytetrahydropterin synthase: queD.
  GTP => (8S)-3',8-Cyclo-7,8-dihydroguanosine 5'-triphosphate. GTP + S-Adenosyl-L-methionine + Reduced acceptor <=> (8S)-3',8-Cyclo-7,8-dihydroguanosine 5'-triphosphate + 5'-Deoxyadenosine + L-Methionine + Acceptor (R09394, EC 4.1.99.22). Catalysed by GTP 3',8-cyclase: moaA (L2Y94_05190).
  7,8-Dihydroneopterin => 7,8-Dihydroxanthopterin. 7,8-Dihydroneopterin + Oxygen <=> 7,8-Dihydroxanthopterin + Formate + Glycolaldehyde (R11037, EC 1.13.11.81). Catalysed by 7,8-dihydroneopterin aldolase/epimerase/oxygenase: folB.
  7,8-Dihydroneopterin <=> 7,8-Dihydromonapterin (R11073, EC 5.1.99.8). Catalysed by 7,8-dihydroneopterin aldolase/epimerase/oxygenase: folB.
  Tetrahydrofolate <=> THF-L-glutamate. ATP + Tetrahydrofolate + L-Glutamate <=> ADP + Orthophosphate + THF-L-glutamate (R00942, EC 6.3.2.17). Catalysed by dihydrofolate synthase / folylpolyglutamate synthase: folC.
  Tetrahydrobiopterin => 4a-Hydroxytetrahydrobiopterin. L-Phenylalanine + Tetrahydrobiopterin + Oxygen <=> L-Tyrosine + 4a-Hydroxytetrahydrobiopterin (R07211, EC 1.14.16.1). Catalysed by phenylalanine-4-hydroxylase: phhA (L2Y94_00400).
  4a-Hydroxytetrahydrobiopterin => Dihydrobiopterin. 4a-Hydroxytetrahydrobiopterin <=> Dihydrobiopterin + H2O (R04734, EC 4.2.1.96). Catalysed by 4a-hydroxytetrahydrobiopterin dehydratase: L2Y94_14820.
  Molybdoenzyme molybdenum cofactor => Cytidylyl molybdenum cofactor. Molybdoenzyme molybdenum cofactor + CTP <=> Cytidylyl molybdenum cofactor + Diphosphate (R11582, EC 2.7.7.76). Catalysed by molybdenum cofactor cytidylyltransferase: L2Y94_00275.
  4-Amino-4-deoxychorismate => 4-Aminobenzoate. 4-Amino-4-deoxychorismate <=> 4-Aminobenzoate + Pyruvate (R05553, EC 4.1.3.38). Catalysed by 4-amino-4-deoxychorismate lyase: pabC (L2Y94_14105).
  Chorismate => 4-Amino-4-deoxychorismate. Chorismate + 2 L-Glutamine + H2O <=> 4-Amino-4-deoxychorismate + 2 L-Glutamate + Ammonia (R12939, EC 2.6.1.123). Catalysed by 4-amino-4-deoxychorismate synthase (2-amino-4-deoxychorismate-forming) component I: L2Y94_14110.
  THF-polyglutamate <=> THF-polyglutamate. ATP + THF-polyglutamate(n) + L-Glutamate <=> ADP + Orthophosphate + THF-polyglutamate(n+1) (R04241, EC 6.3.2.17). Catalysed by dihydrofolate synthase / folylpolyglutamate synthase: folC.

## Modules complete in this genome
  PreQ1 biosynthesis, GTP => 7-Aminomethyl-7-deazaguanine (M00988)
